Glycerophospholipid metabolism in Massilia eurypsychrophila

Class: Membrane lipid metabolism. Proteins placed by automatic annotation (unreviewed entries).

Member: glycerol-3-phosphate dehydrogenase [NAD(P)(+)] (EC 1.1.1.94); glycerol-3-phosphate dehydrogenase (NAD(+)) (EC 1.1.1.8). Genes: gpsA (CR105_02555, A0A2G8TLW3)
  sn-glycerol 3-phosphate + NAD(+) = dihydroxyacetone phosphate + NADH + H(+) [RHEA:11092]
  sn-glycerol 3-phosphate + NADP(+) = dihydroxyacetone phosphate + NADPH + H(+) [RHEA:11096]
